EMBL GEMs Thermus igniterrae ATCC 700962: Transport
Organism: Thermus igniterrae ATCC 700962
45 reactions and 25 genes.
The model file names no subsystems; reactions are grouped by the subsystem or pathway that their identifiers have in BiGG, VMH, KEGG or MetaCyc, so a group may be only a fragment of its pathway.

1. 3  AMP transport inout via proton symport (3AMPt6)
   3'-AMP [extracellular space] + H+ [extracellular space] <=> H+ [cytosol] + 3'-AMP [cytosol]

2. 3  CMP transport in via proton symport (3CMPt6)
   3'-cmp [extracellular space] + H+ [extracellular space] <=> H+ [cytosol] + 3'-cmp [cytosol]

3. Guanosine 3  phsophate transport inout via proton symport (3GMPt6)
   3'-GMP [extracellular space] + H+ [extracellular space] <=> H+ [cytosol] + 3'-GMP [cytosol]

4. 3  UMP transport in via proton symport (3UMPt6)
   3'-UMP [extracellular space] + H+ [extracellular space] <=> H+ [cytosol] + 3'-UMP [cytosol]

5. L asparagine reversible transport via proton symport (ASNt2r)
   L-Asparagine [extracellular space] + H+ [extracellular space] <=> L-Asparagine [cytosol] + H+ [cytosol]

6. Calcium efflux  via ABC system (CA2abc1), EC 3.6.3, 3.6.3.8
   ATP [cytosol] + Calcium [cytosol] + H2O [cytosol] => ADP [cytosol] + H+ [cytosol] + Phosphate [cytosol] + Calcium [extracellular space]
   Genes: WP_018112213.1

7. Citrate transport in via Mn complex (CITt11)
   Citrate [extracellular space] + H+ [extracellular space] + Mn2+ [extracellular space] => Citrate [cytosol] + H+ [cytosol] + Mn2+ [cytosol]

8. Citrate transport in via Co complex (CITt13)
   Citrate [extracellular space] + Co2+ [extracellular space] + H+ [extracellular space] => Citrate [cytosol] + Co2+ [cytosol] + H+ [cytosol]

9. Citrate transport in via Zn complex (CITt15)
   Citrate [extracellular space] + H+ [extracellular space] + Zinc [extracellular space] => Citrate [cytosol] + H+ [cytosol] + Zinc [cytosol]

10. Chloride transport via proton antiport (2:1) (periplasm) (CLt3r_2)
   H+ [cytosol] + 2 Chloride [extracellular space] <=> 2 Chloride [cytosol] + H+ [extracellular space]

11. Copper export via ATPase (Cut1), EC 3.6.3.4
   ATP [cytosol] + Cu2+ [cytosol] + H2O [cytosol] => ADP [cytosol] + H+ [cytosol] + Phosphate [cytosol] + Cu2+ [extracellular space]
   Genes: WP_018110416.1 or WP_018111100.1

12. Cys Gly transport in via symport (CYSGLYt2ir)
   Cys-Gly [extracellular space] + H+ [extracellular space] => Cys-Gly [cytosol] + H+ [cytosol]

13. D-alanine transport via proton symport (DALAt2r)
   D-Alanine [extracellular space] + H+ [extracellular space] <=> D-Alanine [cytosol] + H+ [cytosol]
   Genes: WP_018111190.1

14. Dextrin transport in via proton symport (DEXTRINt2)
   H+ [extracellular space] + Dextrin [extracellular space] => H+ [cytosol] + Dextrin [cytosol]

15. Dihydroxyacetone transport via facilitated diffusion (DHAt)
   Dihydroxyacetone [extracellular space] <=> Dihydroxyacetone [cytosol]

16. D-serine transport via proton symport (DSERt2)
   H+ [extracellular space] + D-Serine [extracellular space] <=> H+ [cytosol] + D-Serine [cytosol]
   Genes: WP_018111190.1

17. Iron (II) transport via ABC system (FE2abc)
   ATP [cytosol] + H2O [cytosol] + Fe2+ [extracellular space] => ADP [cytosol] + Fe2+ [cytosol] + H+ [cytosol] + Phosphate [cytosol]
   Genes: WP_018110696.1 or WP_018112414.1

18. D-galactose transport via ABC system (GALabc), EC 3.6.3.17
   ATP [cytosol] + H2O [cytosol] + D-Galactose [extracellular space] => ADP [cytosol] + D-Galactose [cytosol] + H+ [cytosol] + Phosphate [cytosol]
   Genes: WP_018111559.1 and WP_018111560.1 and WP_026175096.1

19. Galactitol transport via PEP:Pyr PTS (GALTpts)
   Phosphoenolpyruvate [cytosol] + Galactitol [extracellular space] => Galactitol 1-phosphate [cytosol] + Pyruvate [cytosol]

20. D-glucose transport via ABC system (GLCabc), EC 3.6.3.17
   ATP [cytosol] + H2O [cytosol] + D-Glucose [extracellular space] => ADP [cytosol] + D-Glucose [cytosol] + H+ [cytosol] + Phosphate [cytosol]
   Genes: (WP_018110821.1 and WP_018110822.1 and WP_018110902.1) or (WP_018111559.1 and WP_018111560.1 and WP_026175096.1)

21. Glycogen transport in (GLYCOGENt)
   Glycogen [extracellular space] => Glycogen [cytosol]

22. Hexadecanoate transport via proton symport (HDCAt2pp)
   H+ [periplasm] + Hexadecanoate (n-C16:0) [periplasm] => H+ [cytosol] + Hexadecanoate (n-C16:0) [cytosol]
   Genes: WP_040683634.1

23. Mercury transport (HGt)
   Hg2+ [extracellular space] <=> Hg2+ [cytosol]

24. Ydroxyphenylacetate transport in via proton symporter (HPACt2r)
   H+ [extracellular space] + 4-Hydroxyphenylacetate [extracellular space] <=> H+ [cytosol] + 4-Hydroxyphenylacetate [cytosol]

25. Indoleacetaldehyde transport  extracellular (ID3ACALDt)
   Indole 3 acetaldehyde [cytosol] <=> Indole 3 acetaldehyde [extracellular space]

26. L-leucine transport via ABC system (LEUabc)
   ATP [cytosol] + H2O [cytosol] + L-Leucine [extracellular space] => ADP [cytosol] + H+ [cytosol] + L-Leucine [cytosol] + Phosphate [cytosol]
   Genes: WP_018111469.1 and WP_018111470.1 and WP_018111471.1 and WP_018111986.1 and WP_018112034.1

27. L-leucine transport in via sodium symport (LEUt4rpp)
   L-Leucine [periplasm] + Sodium [periplasm] <=> L-Leucine [cytosol] + Sodium [cytosol]

28. Maltose transport via ABC system (MALTabc), EC 3.6.3.19
   ATP [cytosol] + H2O [cytosol] + Maltose [extracellular space] => ADP [cytosol] + H+ [cytosol] + Maltose [cytosol] + Phosphate [cytosol]
   Genes: (WP_018110821.1 and WP_018110822.1 and WP_018110902.1) or (WP_018111559.1 and WP_018111560.1 and WP_026175096.1)

29. MALTHPabc
   ATP [cytosol] + H2O [cytosol] + Maltoheptaose [extracellular space] => ADP [cytosol] + H+ [cytosol] + Maltoheptaose [cytosol] + Phosphate [cytosol]
   Genes: WP_018110821.1 and WP_018110822.1 and WP_018110902.1

30. Maltotriose transport via ABC system (MALTTRabc), EC 3.6.3
   ATP [cytosol] + H2O [cytosol] + Maltotriose [extracellular space] => ADP [cytosol] + H+ [cytosol] + Maltotriose [cytosol] + Phosphate [cytosol]
   Genes: WP_018111559.1 and WP_018111560.1 and WP_026175096.1

31. Mannotetraose transport via ABC transporter (MANTTRabc)
   ATP [cytosol] + H2O [cytosol] + Mannotetraose [extracellular space] => ADP [cytosol] + H+ [cytosol] + Phosphate [cytosol] + Mannotetraose [cytosol]

32. Melibiose transport via ABC system (import) (MELIBabc)
   ATP [cytosol] + H2O [cytosol] + Melibiose [extracellular space] => ADP [cytosol] + H+ [cytosol] + Melibiose [cytosol] + Phosphate [cytosol]
   Genes: WP_018111559.1 and WP_018111560.1 and WP_026175096.1

33. Magnesium transport in/out via permease (no H+) (MGt5)
   Magnesium [extracellular space] => Magnesium [cytosol]
   Genes: WP_018110758.1

34. Sodium proton antiporter (H:NA is 2) (NAt3_2)
   Sodium [cytosol] + 2 H+ [extracellular space] => 2 H+ [cytosol] + Sodium [extracellular space]
   Genes: WP_018112385.1

35. O-antigen unit (O5) translocase (OAO5t3pp)
   H+ [periplasm] + Undecaprenyl diphosphate galactose-rhamnose-mannose-abequose-acetyl [cytosol] => H+ [cytosol] + Undecaprenyl diphosphate galactose-rhamnose-mannose-abequose-acetyl [periplasm]

36. O-antigen unit (O5) translocase (OAO5t3ex)
   Undecaprenyl diphosphate galactose-rhamnose-mannose-abequose-acetyl [periplasm] => Undecaprenyl diphosphate galactose-rhamnose-mannose-abequose-acetyl [extracellular space]

37. PACt2r
   H+ [extracellular space] + Phenylacetic acid [extracellular space] <=> H+ [cytosol] + Phenylacetic acid [cytosol]

38. Phosphate transport via ABC system (PIabc), EC 3.6.3.27
   ATP [cytosol] + H2O [cytosol] + Phosphate [extracellular space] => ADP [cytosol] + H+ [cytosol] + 2 Phosphate [cytosol]
   Genes: WP_018110996.1

39. Putrescine transport via ABC system (PTRCabc), EC 3.6.3.31
   ATP [cytosol] + H2O [cytosol] + Putrescine [extracellular space] => ADP [cytosol] + H+ [cytosol] + Phosphate [cytosol] + Putrescine [cytosol]
   Genes: WP_018111281.1 and WP_018112376.1 and WP_018112377.1 and WP_026175050.1

40. D-ribose transport via ABC system (RIBabc), EC 3.6.3.17
   ATP [cytosol] + H2O [cytosol] + D-Ribose [extracellular space] => ADP [cytosol] + H+ [cytosol] + Phosphate [cytosol] + D-Ribose [cytosol]
   Genes: WP_018110821.1 and WP_018110822.1 and WP_018110902.1

41. Spermidine transport via ABC system (SPMDabc), EC 3.6.3.31
   ATP [cytosol] + H2O [cytosol] + Spermidine [extracellular space] => ADP [cytosol] + H+ [cytosol] + Phosphate [cytosol] + Spermidine [cytosol]
   Genes: WP_018111281.1 and WP_018112376.1 and WP_018112377.1 and WP_026175050.1

42. Sulfur diffusion (St)
   Sulfur [extracellular space] <=> Sulfur [cytosol]
   Genes: none (spontaneous)

43. Thymine transport inout via proton symport (THMt6)
   H+ [extracellular space] + Thymine [extracellular space] <=> H+ [cytosol] + Thymine [cytosol]

44. Trehalose  transport via ABC system (TREabc)
   ATP [cytosol] + H2O [cytosol] + Trehalose [extracellular space] => ADP [cytosol] + H+ [cytosol] + Phosphate [cytosol] + Trehalose [cytosol]
   Genes: WP_018110821.1 and WP_018110822.1 and WP_018110902.1

45. Trehalose transport via PEP:Pyr PTS (TREpts), EC 2.7.1.69
   Phosphoenolpyruvate [cytosol] + Trehalose [extracellular space] => Pyruvate [cytosol] + Alpha,alpha'-Trehalose 6-phosphate [cytosol]